One subsystem of Oribacterium_sp._NK2B42_[OrispNK2B42_FD]-draft (thh32/MiMiC2), a genome-scale metabolic model of Oribacterium sp. NK2B42: 7 reactions and 2 genes.

reaction | equation | compartment | EC | gene rule | PMID
L-Tryptophan:2-oxoglutarate aminotransferase | 2-Oxoglutarate + L-Tryptophan ⇌ L-Glutamate + Indolepyruvate | cytosol | 2.6.1.1, 2.6.1.57, 2.6.1.27 | scaffold00003_147055_145904 | -
L-Phenylalanine:2-oxoglutarate aminotransferase | 2-Oxoglutarate + L-Phenylalanine ⇌ L-Glutamate + Phenylpyruvate | cytosol | 2.6.1.1, 2.6.1.57, 2.6.1.27 | scaffold00003_147055_145904 | -
5-Hydroxy-L-tryptophan:2-oxoglutarate aminotransferase | 2-Oxoglutarate + 5-Hydroxy-L-tryptophan ⇌ L-Glutamate + 5-Hydroxyindolepyruvate | cytosol | 2.6.1.1, 2.6.1.57, 2.6.1.27 | scaffold00003_147055_145904 | -
Tyramine:oxygen oxidoreductase(deaminating)(flavin-containing) | H2O + O2 + Tyramine → NH3 + H2O2 + 4-Hydroxyphenylacetaldehyde | cytosol | 1.4.3.21 | scaffold00013_39712_38537 | -
Aminoacetone:oxygen oxidoreductase(deaminating)(flavin-containing) | H2O + O2 + Aminoacetone → NH3 + H2O2 + 2-Oxopropanal | cytosol | 1.4.3.21 | scaffold00013_39712_38537 | -
Phenethylamine:oxygen oxidoreductase (deaminating) | H2O + O2 + Phenethylamine → NH3 + H2O2 + alpha-Tolualdehyde | cytosol | 1.4.3.21 | scaffold00013_39712_38537 | -
4-(2-Aminoethyl)-1,2-benzenediol:oxygen oxidoreductase(deaminating)(flavin-containing) | H2O + O2 + Dopamine → NH3 + H2O2 + Protocatechuatealdehyde | cytosol | 1.4.3.21 | scaffold00013_39712_38537 | -

Subsystem: L-phenylalanine degradation IV (mammalian, via side chain)